Vancomycin resistance - Acidovorax sacchari
KEGG pathway asah01502
Organism: Acidovorax sacchari (Prokaryotes > Bacteria > Betaproteobacteria > Acidovorax)
Derived from the reference map by orthology, which does not show that the pathway is active here.
Only part of this genome's gene assignments is listed here.
Class: Human Diseases > Drug resistance: antimicrobial

Genes:
* mraY (AVXHC19_07900): phospho-N-acetylmuramoyl-pentapeptide-transferase [K01000; EC 2.7.8.13]
* alr (AVXHC19_03250): alanine racemase [K01775; EC 5.1.1.1]
* murF (AVXHC19_07890): UDP-N-acetylmuramoyl-tripeptide--D-alanyl-D-alanine ligase [K01929; EC 6.3.2.10]
* murG (AVXHC19_07930): UDP-N-acetylglucosamine--N-acetylmuramyl-(pentapeptide) pyrophosphoryl-undecaprenol N-acetylglucosamine transferase [K02563; EC 2.4.1.227]
